Pathway: Tryptophan metabolism - Pseudoalteromonas tunicata
KEGG pathway ptu00380
Organism: Pseudoalteromonas tunicata (Prokaryotes > Bacteria > other Gammaproteobacteria > Pseudoalteromonas)
Genes are placed on KEGG's reference pathway by orthology. The organism may not use every step.
Class: Metabolism > Amino acid metabolism

[Reactions]
- 3-Hydroxy-L-kynurenine => 3-Hydroxyanthranilate. 3-Hydroxy-L-kynurenine + H2O <=> 3-Hydroxyanthranilate + L-Alanine (R02668, EC 3.7.1.3). Catalysed by kynureninase: PTUN_a4069.
- 3-Hydroxyanthranilate => Cinnavalininate. 2 3-Hydroxyanthranilate + 4 Oxygen <=> Cinnavalininate + 2 Superoxide + 2 Hydrogen peroxide + 2 H+ (R02670, EC 1.11.1.21, 1.11.1.6). Catalysed by catalase: katE (PTUN_b0458); catalase-peroxidase: katG (PTUN_a2481), PTUN_a2700, katG (PTUN_b0361).
- (Indol-3-yl)acetamide => Indole-3-acetate. (Indol-3-yl)acetamide + H2O <=> Indole-3-acetate + Ammonia (R03096, EC 3.5.1.4). Catalysed by amidase: gatA (PTUN_a1884).
- L-Formylkynurenine => Formylanthranilate. L-Formylkynurenine + H2O <=> Formylanthranilate + L-Alanine (R03936, EC 3.7.1.3). Catalysed by kynureninase: PTUN_a4069.
- L-Kynurenine => Anthranilate. L-Kynurenine + H2O <=> Anthranilate + L-Alanine (R00987, EC 3.7.1.3). Catalysed by kynureninase: PTUN_a4069.
- 2-Oxoadipate => Glutaryl-CoA. 2-Oxoadipate + CoA + NAD+ <=> Glutaryl-CoA + CO2 + NADH + H+ (R01933, EC 1.2.1.-). Catalysed by dihydrolipoyl dehydrogenase: pdhD (PTUN_a0847); 2-oxoglutarate dehydrogenase E2 component (dihydrolipoamide succinyltransferase): sucB (PTUN_a2004).
- Crotonoyl-CoA => (S)-3-Hydroxybutanoyl-CoA. (S)-3-Hydroxybutanoyl-CoA <=> Crotonoyl-CoA + H2O (R03026, EC 4.2.1.17). Catalysed by 3-hydroxyacyl-CoA dehydrogenase / enoyl-CoA hydratase / 3-hydroxybutyryl-CoA epimerase: fadJ (PTUN_a3070); 3-hydroxyacyl-CoA dehydrogenase / enoyl-CoA hydratase / 3-hydroxybutyryl-CoA epimerase / enoyl-CoA isomerase: fadB (PTUN_a0014).
- (S)-3-Hydroxybutanoyl-CoA => Acetoacetyl-CoA. (S)-3-Hydroxybutanoyl-CoA + NAD+ <=> Acetoacetyl-CoA + NADH + H+ (R01975, EC 1.1.1.35). Catalysed by 3-hydroxyacyl-CoA dehydrogenase / enoyl-CoA hydratase / 3-hydroxybutyryl-CoA epimerase: fadJ; 3-hydroxyacyl-CoA dehydrogenase / enoyl-CoA hydratase / 3-hydroxybutyryl-CoA epimerase / enoyl-CoA isomerase: fadB.
- Acetoacetyl-CoA => Acetyl-CoA. 2 Acetyl-CoA <=> CoA + Acetoacetyl-CoA (R00238, EC 2.3.1.9). Catalysed by acetyl-CoA C-acetyltransferase: atoB (PTUN_a2099).
